# AHR-complex-ligand

Organism: Rattus norvegicus
Modifications: 2,3,7,8-tetrachlorodibenzo-p-dioxin on Ahr

## Subunits
Aryl hydrocarbon receptor (Ahr, UniProt O89105). Ligand-activated transcriptional activator. Binds to the XRE promoter region of genes it activates. Activates the expression of multiple phase I and II xenobiotic chemical metabolizing enzyme genes (such as the CYP1A1 gene). Mediates biochemical and toxic effects of halogenated aromatic hydrocarbons. Involved in cell-cycle regulation. Likely to play an important role in the development and maturation of many tissues. Regulates the circadian clock by inhibiting the basal and circadian expression of the core circadian component PER1. Inhibits PER1 by repressing the CLOCK-ARNTL/BMAL1 heterodimer mediated transcriptional activation of PER1. The heterodimer ARNT:AHR binds to core DNA sequence 5'-TGCGTG-3' within the dioxin response element (DRE) of target gene promoters and activates their transcription (By similarity).
Heat shock protein HSP 90-alpha (Hsp90aa1, UniProt Q91XW0). Molecular chaperone that promotes the maturation, structural maintenance and proper regulation of specific target proteins involved for instance in cell cycle control and signal transduction. Undergoes a functional cycle that is linked to its ATPase activity which is essential for its chaperone activity. This cycle probably induces conformational changes in the client proteins, thereby causing their activation. Interacts dynamically with various co-chaperones that modulate its substrate recognition, ATPase cycle and chaperone function. Engages with a range of client protein classes via its interaction with various co-chaperone proteins or complexes, that act as adapters, simultaneously able to interact with the specific client and the central chaperone itself. Recruitment of ATP and co-chaperone followed by client protein forms a functional chaperone. After the completion of the chaperoning process, properly folded client protein and co-chaperone leave HSP90 in an ADP-bound partially open conformation and finally, ADP is released from HSP90 which acquires an open conformation for the next cycle. Apart from its chaperone activity, it also plays a role in the regulation of the transcription machinery. HSP90 and its co-chaperones modulate transcription at least at three different levels. In the first place, they alter the steady-state levels of certain transcription factors in response to various physiological cues. Second, they modulate the activity of certain epigenetic modifiers, such as histone deacetylases or DNA methyl transferases, and thereby respond to the change in the environment. Third, they participate in the eviction of histones from the promoter region of certain genes and thereby turn on gene expression. Binds bacterial lipopolysaccharide (LPS) and mediates LPS-induced inflammatory response, including TNF secretion by monocytes. Antagonizes STUB1-mediated inhibition of TGF-beta signaling via inhibition of STUB1-mediated SMAD3 ubiquitination and degradation.

## Reactions it takes part in
Aryl hydrocarbon receptor + Heat shock protein HSP 90-alpha + 2,3,7,8-tetrachlorodibenzo-p-dioxin => AHR-complex-ligand
AHR-complex-ligand => Heat shock protein HSP 90-alpha + AHR-ligand